Pathway: Amino sugar and nucleotide sugar metabolism - Microbacterium foliorum
KEGG pathway mfol00520
Organism: Microbacterium foliorum (Prokaryotes > Bacteria > Actinomycetota > Microbacterium)
Genes are placed on KEGG's reference pathway by orthology. The organism may not use every step.
Class: Metabolism > Glycan biosynthesis and metabolism

[UDP-MurNAc biosynthesis, Fru-6P => UDP-MurNAc (module M00995, complete in this genome)]
Step 1: D-Fructose 6-phosphate => D-Glucosamine 6-phosphate. L-Glutamine + D-Fructose 6-phosphate <=> L-Glutamate + D-Glucosamine 6-phosphate (R00768, EC 2.6.1.16). Catalysed by glutamine---fructose-6-phosphate transaminase (isomerizing): glmS (DXT68_04315).
Step 2: D-Glucosamine 6-phosphate <=> alpha-D-Glucosamine 1-phosphate. alpha-D-Glucosamine 1-phosphate <=> D-Glucosamine 6-phosphate (R02060, EC 5.4.2.10). Catalysed by phosphoglucosamine mutase: DXT68_04285.
Step 3: alpha-D-Glucosamine 1-phosphate => N-Acetyl-alpha-D-glucosamine 1-phosphate. Acetyl-CoA + alpha-D-Glucosamine 1-phosphate <=> CoA + N-Acetyl-alpha-D-glucosamine 1-phosphate (R05332, EC 2.3.1.157). Catalysed by bifunctional UDP-N-acetylglucosamine pyrophosphorylase / glucosamine-1-phosphate N-acetyltransferase: DXT68_11580.
Step 4: N-Acetyl-alpha-D-glucosamine 1-phosphate => UDP-N-acetyl-alpha-D-glucosamine. UTP + N-Acetyl-alpha-D-glucosamine 1-phosphate <=> Diphosphate + UDP-N-acetyl-alpha-D-glucosamine (R00416, EC 2.7.7.23). Catalysed by bifunctional UDP-N-acetylglucosamine pyrophosphorylase / glucosamine-1-phosphate N-acetyltransferase: DXT68_11580.
Step 5: UDP-N-acetyl-alpha-D-glucosamine => UDP-N-acetyl-3-(1-carboxyvinyl)-D-glucosamine. Phosphoenolpyruvate + UDP-N-acetyl-alpha-D-glucosamine <=> UDP-N-acetyl-3-(1-carboxyvinyl)-D-glucosamine + Orthophosphate (R00660, EC 2.5.1.7). Catalysed by UDP-N-acetylglucosamine 1-carboxyvinyltransferase: murA (DXT68_07420).
Step 6: UDP-N-acetyl-3-(1-carboxyvinyl)-D-glucosamine => UDP-N-acetylmuramate. UDP-N-acetylmuramate + NAD+ <=> UDP-N-acetyl-3-(1-carboxyvinyl)-D-glucosamine + NADH + H+ (R03191, EC 1.3.1.98). Catalysed by UDP-N-acetylmuramate dehydrogenase: DXT68_13060. Alternatively: UDP-N-acetylmuramate + NADP+ <=> UDP-N-acetyl-3-(1-carboxyvinyl)-D-glucosamine + NADPH + H+ (R03192, EC 1.3.1.98). Catalysed by UDP-N-acetylmuramate dehydrogenase: DXT68_13060.

[UDP-Glc biosynthesis, Glc => UDP-Glc (module M00549, complete in this genome)]
Step 1: alpha-D-Glucose => alpha-D-Glucose 6-phosphate. ATP + alpha-D-Glucose <=> ADP + alpha-D-Glucose 6-phosphate (R01786, EC 2.7.1.2). Catalysed by glucokinase: DXT68_15405; glucokinase: DXT68_04720, DXT68_00710. Alternatively: Polyphosphate + alpha-D-Glucose <=> Polyphosphate + alpha-D-Glucose 6-phosphate (R02189, EC 2.7.1.63). Catalysed by polyphosphate glucokinase: DXT68_09000.
Step 2: alpha-D-Glucose 6-phosphate <=> D-Glucose 1-phosphate. D-Glucose 1-phosphate <=> alpha-D-Glucose 6-phosphate (R00959, EC 5.4.2.2). Catalysed by phosphoglucomutase: DXT68_14490.
Step 3: D-Glucose 1-phosphate <=> UDP-glucose. UTP + D-Glucose 1-phosphate <=> Diphosphate + UDP-glucose (R00289, EC 2.7.7.9). Catalysed by UTP--glucose-1-phosphate uridylyltransferase: galU (DXT68_12145).

[GDP-Man biosynthesis, Fru-6P => GDP-Man (module M01000, complete in this genome)]
Step 1: D-Fructose 6-phosphate <=> D-Mannose 6-phosphate. D-Mannose 6-phosphate <=> D-Fructose 6-phosphate (R00772, EC 5.3.1.8). Catalysed by mannose-6-phosphate isomerase: manA (DXT68_06120), DXT68_04500.
Step 2: D-Mannose 6-phosphate <=> D-Mannose 1-phosphate (R01818, EC 5.4.2.8). Catalysed by phosphomannomutase: DXT68_11390.
Step 3: D-Mannose 1-phosphate <=> GDP-mannose. GTP + D-Mannose 1-phosphate <=> Diphosphate + GDP-mannose (R00885, EC 2.7.7.13). Catalysed by mannose-1-phosphate guanylyltransferase: DXT68_11485.

[UDP-Galf biosynthesis, UDP-Glc => UDP-Galf (module M01004, complete in this genome)]
Step 1: UDP-glucose <=> UDP-alpha-D-galactose (R00291, EC 5.1.3.2). Catalysed by UDP-glucose 4-epimerase: galE (DXT68_14595).
Step 2: UDP-alpha-D-galactose <=> UDP-alpha-D-galactofuranose (R00505, EC 5.4.99.9). Catalysed by UDP-galactopyranose mutase: glf (DXT68_06075).

[Further reactions]
- 1,6-Anhydro-N-acetyl-beta-muramate => N-Acetylmuramic acid 6-phosphate. ATP + 1,6-Anhydro-N-acetyl-beta-muramate + H2O <=> ADP + N-Acetylmuramic acid 6-phosphate (R12755, EC 2.7.1.170). Catalysed by anhydro-N-acetylmuramic acid kinase: DXT68_15395.
- UDP-glucose => UDP-glucuronate. UDP-glucose + H2O + 2 NAD+ <=> UDP-glucuronate + 2 NADH + 2 H+ (R00286, EC 1.1.1.22). Catalysed by UDPglucose 6-dehydrogenase: DXT68_06970.
- alpha-D-Galactose => alpha-D-Galactose 1-phosphate. ATP + alpha-D-Galactose <=> ADP + alpha-D-Galactose 1-phosphate (R01092, EC 2.7.1.6). Catalysed by galactokinase: galK (DXT68_14590).
- D-Glucosamine 6-phosphate => D-Fructose 6-phosphate. D-Glucosamine 6-phosphate + H2O <=> D-Fructose 6-phosphate + Ammonia (R00765, EC 3.5.99.6). Catalysed by glucosamine-6-phosphate deaminase: DXT68_04725.
- N-Acetyl-D-glucosamine 6-phosphate => D-Glucosamine 6-phosphate. N-Acetyl-D-glucosamine 6-phosphate + H2O <=> D-Glucosamine 6-phosphate + Acetate (R02059, EC 3.5.1.25). Catalysed by N-acetylglucosamine-6-phosphate deacetylase: nagA (DXT68_04750).
- Chitobiose => N-Acetyl-D-glucosamine. Chitobiose + H2O <=> 2 N-Acetyl-D-glucosamine (R00022, EC 3.2.1.52). Catalysed by beta-N-acetylhexosaminidase: DXT68_09955, DXT68_03950; hexosaminidase: DXT68_04710, DXT68_04755.
- N-Acetylmuramic acid 6-phosphate <=> N-Acetyl-D-glucosamine 6-phosphate. (R)-Lactate + N-Acetyl-D-glucosamine 6-phosphate <=> N-Acetylmuramic acid 6-phosphate + H2O (R08555, EC 4.2.1.126). Catalysed by N-acetylmuramic acid 6-phosphate etherase: murQ (DXT68_05070).
- alpha-D-Glucose 6-phosphate <=> beta-D-Fructose 6-phosphate (R02740, EC 5.3.1.9). Catalysed by glucose-6-phosphate isomerase: DXT68_09595, DXT68_11930; glucose-6-phosphate isomerase, archaeal: DXT68_14980.
- alpha-D-Glucose 6-phosphate <=> D-Fructose 6-phosphate (R13199, EC 5.3.1.9). Catalysed by glucose-6-phosphate isomerase: DXT68_09595, DXT68_11930; glucose-6-phosphate isomerase, archaeal: DXT68_14980.
- D-Glucose 1-phosphate <=> ADP-glucose. ATP + D-Glucose 1-phosphate <=> Diphosphate + ADP-glucose (R00948, EC 2.7.7.27). Catalysed by glucose-1-phosphate adenylyltransferase: glgC (DXT68_09435).
- 1,4-beta-D-Xylan => D-Xylose. D-Xylose + 1,4-beta-D-Xylan <=> 1,4-beta-D-Xylan + H2O (R01433, EC 3.2.1.37). Catalysed by xylan 1,4-beta-xylosidase: DXT68_02920.
- UDP-L-arabinose <=> UDP-L-arabinofuranose (R09009, EC 5.4.99.9). Catalysed by UDP-galactopyranose mutase: glf.
- Arabinan => L-Arabinose. Arabinan + H2O <=> Arabinan + L-Arabinose (R01762, EC 3.2.1.55). Catalysed by alpha-L-arabinofuranosidase: DXT68_14940.
- D-Fructose => D-Fructose 6-phosphate. ATP + D-Fructose <=> ADP + D-Fructose 6-phosphate (R00760, EC 2.7.1.4). Catalysed by fructokinase: DXT68_14105, DXT68_03995.

[Other genes on the map]
- DXT68_13545: N-acetylneuraminate synthase [K01654; EC 2.5.1.56]

[Modules complete in this genome]
- UDP-Glc biosynthesis, Glc => UDP-Glc (M00549)
- UDP-GlcNAc biosynthesis, prokaryotes, Fru-6P => UDP-GlcNAc (M00909)
- UDP-MurNAc biosynthesis, Fru-6P => UDP-MurNAc (M00995)
- UDP-Galf biosynthesis, UDP-Glc => UDP-Galf (M01004)
- GDP-Man biosynthesis, Fru-6P => GDP-Man (M01000)
